A KEGG organism pathway
Organism: Sphingobacterium bambusae (Prokaryotes > Bacteria > Bacteroidota > Sphingobacterium)
Genes are placed on KEGG's reference pathway by orthology. The organism may not use every step.
Only part of this genome's gene assignments is listed here.

[Reaction sequence 1 (genes listed for only part of it)]
(1) GTP => Formamidopyrimidine nucleoside triphosphate. GTP + H2O <=> Formamidopyrimidine nucleoside triphosphate (R00428, EC 3.5.4.16). Catalysed by GTP cyclohydrolase IA: folE (SCB77_11785).
(2) Formamidopyrimidine nucleoside triphosphate => 2,5-Diaminopyrimidine nucleoside triphosphate. Formamidopyrimidine nucleoside triphosphate + H2O <=> 2,5-Diaminopyrimidine nucleoside triphosphate + Formate (R05046, EC 3.5.4.16). Catalysed by GTP cyclohydrolase IA: folE.
(3) 2,5-Diaminopyrimidine nucleoside triphosphate <=> 2,5-Diamino-6-(5'-triphosphoryl-3',4'-trihydroxy-2'-oxopentyl)-amino-4-oxopyrimidine (R05048, EC 3.5.4.16). Catalysed by GTP cyclohydrolase IA: folE.
(4) 2,5-Diamino-6-(5'-triphosphoryl-3',4'-trihydroxy-2'-oxopentyl)-amino-4-oxopyrimidine => 7,8-Dihydroneopterin 3'-triphosphate. 7,8-Dihydroneopterin 3'-triphosphate + H2O <=> 2,5-Diamino-6-(5'-triphosphoryl-3',4'-trihydroxy-2'-oxopentyl)-amino-4-oxopyrimidine (R04639, EC 3.5.4.16). Catalysed by GTP cyclohydrolase IA: folE.
(5) 7,8-Dihydroneopterin 3'-triphosphate => Dihydroneopterin phosphate. Reaction R04638.
(6) Dihydroneopterin phosphate => 7,8-Dihydroneopterin. Reaction R04621.
Alternative to steps 5-6: 7,8-Dihydroneopterin 3'-triphosphate => 7,8-Dihydroneopterin. 7,8-Dihydroneopterin 3'-triphosphate + 3 H2O <=> 7,8-Dihydroneopterin + 3 Orthophosphate (R04620, EC 3.1.3.1). Catalysed by alkaline phosphatase: SCB77_16270.
(7) 7,8-Dihydroneopterin => 6-(Hydroxymethyl)-7,8-dihydropterin. 7,8-Dihydroneopterin <=> Glycolaldehyde + 6-(Hydroxymethyl)-7,8-dihydropterin (R03504, EC 4.1.2.25). Catalysed by 7,8-dihydroneopterin aldolase/epimerase/oxygenase: SCB77_17465.
(8) 6-(Hydroxymethyl)-7,8-dihydropterin => 6-Hydroxymethyl-7,8-dihydropterin diphosphate. ATP + 6-(Hydroxymethyl)-7,8-dihydropterin <=> AMP + 6-Hydroxymethyl-7,8-dihydropterin diphosphate (R03503, EC 2.7.6.3). Catalysed by 2-amino-4-hydroxy-6-hydroxymethyldihydropteridine diphosphokinase: folK (SCB77_05850).
(9) From the product of step 7: 6-(Hydroxymethyl)-7,8-dihydropterin => Dihydropteroate. 6-(Hydroxymethyl)-7,8-dihydropterin + 4-Aminobenzoate <=> Dihydropteroate + H2O (R03066, EC 2.5.1.15). Catalysed by dihydropteroate synthase: folP (SCB77_08125).
(10) From the product of step 8: 6-Hydroxymethyl-7,8-dihydropterin diphosphate => Dihydropteroate. 6-Hydroxymethyl-7,8-dihydropterin diphosphate + 4-Aminobenzoate <=> Diphosphate + Dihydropteroate (R03067, EC 2.5.1.15). Catalysed by dihydropteroate synthase: folP.
(11) Dihydropteroate => Dihydrofolate. ATP + Dihydropteroate + L-Glutamate <=> ADP + Orthophosphate + Dihydrofolate (R02237, EC 6.3.2.12, 6.3.2.17). Catalysed by dihydrofolate synthase / folylpolyglutamate synthase: SCB77_15775.
(12) Dihydrofolate <=> Tetrahydrofolate. Reaction R00936 or R00939.

[Further reactions]
GTP => 2,5-Diamino-6-(5-phospho-D-ribosylamino)pyrimidin-4(3H)-one. GTP + 4 H2O <=> Formate + 2,5-Diamino-6-(5-phospho-D-ribosylamino)pyrimidin-4(3H)-one + 2 Orthophosphate (R00425, EC 3.5.4.25). Catalysed by 3,4-dihydroxy 2-butanone 4-phosphate synthase / GTP cyclohydrolase II: SCB77_07040.
7,8-Dihydroneopterin 3'-triphosphate => 6-Carboxy-5,6,7,8-tetrahydropterin. 7,8-Dihydroneopterin 3'-triphosphate + H2O <=> 6-Carboxy-5,6,7,8-tetrahydropterin + Acetaldehyde + Triphosphate (R09959, EC 4.1.2.50). Catalysed by 6-pyruvoyltetrahydropterin/6-carboxytetrahydropterin synthase: SCB77_11780.
7,8-Dihydroneopterin 3'-triphosphate => 6-Pyruvoyltetrahydropterin. 7,8-Dihydroneopterin 3'-triphosphate <=> 6-Pyruvoyltetrahydropterin + Triphosphate (R04286, EC 4.2.3.12). Catalysed by 6-pyruvoyltetrahydropterin/6-carboxytetrahydropterin synthase: SCB77_11780.
7,8-Dihydroneopterin => 7,8-Dihydroxanthopterin. 7,8-Dihydroneopterin + Oxygen <=> 7,8-Dihydroxanthopterin + Formate + Glycolaldehyde (R11037, EC 1.13.11.81). Catalysed by 7,8-dihydroneopterin aldolase/epimerase/oxygenase: SCB77_17465.
7,8-Dihydroneopterin <=> 7,8-Dihydromonapterin (R11073, EC 5.1.99.8). Catalysed by 7,8-dihydroneopterin aldolase/epimerase/oxygenase: SCB77_17465.
Tetrahydrofolate <=> THF-L-glutamate. ATP + Tetrahydrofolate + L-Glutamate <=> ADP + Orthophosphate + THF-L-glutamate (R00942, EC 6.3.2.17). Catalysed by dihydrofolate synthase / folylpolyglutamate synthase: SCB77_15775.
Chorismate => 4-Amino-4-deoxychorismate. Chorismate + L-Glutamine <=> 4-Amino-4-deoxychorismate + L-Glutamate (R01716, EC 2.6.1.85). Catalysed by para-aminobenzoate synthetase component I: SCB77_00605.
THF-polyglutamate <=> THF-polyglutamate. ATP + THF-polyglutamate(n) + L-Glutamate <=> ADP + Orthophosphate + THF-polyglutamate(n+1) (R04241, EC 6.3.2.17). Catalysed by dihydrofolate synthase / folylpolyglutamate synthase: SCB77_15775.

Name of this pathway: Folate biosynthesis - Sphingobacterium bambusae
KEGG pathway sbam00790
Class: Metabolism > Metabolism of cofactors and vitamins
